RNA biosynthesis > DNA-dependent RNA polymerase (Pol) complexes > Pol III catalytic components
Trifolium pratense, MapMan bin assignment (PLAZA 5.0)

Identifier: 15.1.3
Parent bin: RNA biosynthesis > DNA-dependent RNA polymerase (Pol) complexes
Child terms with annotated genes: RNA biosynthesis > DNA-dependent RNA polymerase (Pol) complexes > Pol III catalytic components > subunit 1 (1); RNA biosynthesis > DNA-dependent RNA polymerase (Pol) complexes > Pol III catalytic components > subunit 2 (2)

RNA biosynthesis > DNA-dependent RNA polymerase (Pol) complexes > Pol III catalytic components > subunit 1 (1):
TPR.G2993

RNA biosynthesis > DNA-dependent RNA polymerase (Pol) complexes > Pol III catalytic components > subunit 2 (2):
- TPR.G26445
- TPR.G29748
